Organism: Ananas comosus
Source: MapMan bin assignment (PLAZA 5.0)

Genes assigned to this bin (1):
- Aco006043

MapMan bin: Vesicle trafficking > post-Golgi trafficking > clathrin coated vesicle (CCV) machinery > AP-4 vacuole cargo adaptor complex > large subunit beta (AP4B)
Identifier: 22.3.1.5.2
Parent bin: Vesicle trafficking > post-Golgi trafficking > clathrin coated vesicle (CCV) machinery > AP-4 vacuole cargo adaptor complex
